Na+-translocating Fd:NADH oxidoreductase in Sedimenticola thiotaurini SIP-G1

Genome GCF_001007875.1 (Gammaproteobacteria); 6 of 6 orthologous groups present.

- RnfA, Na+-translocating ferredoxin:NAD+ oxidoreductase RNF, RnfA subunit (COG4657; EC 7.2.1.2): AAY24_RS02955 (WP_046858416.1, 196 aa), AAY24_RS08095 (WP_046859250.1, 193 aa), AAY24_RS16295 (WP_046860575.1, 191 aa), AAY24_RS16525 (WP_046860605.1, 192 aa)
  2 reduced [2Fe-2S]-[ferredoxin] + Na(+)(in) + NAD(+) + H(+) = 2 oxidized [2Fe-2S]-[ferredoxin] + Na(+)(out) + NADH
- RnfB, Na+-translocating ferredoxin:NAD+ oxidoreductase RNF, RnfB subunit (COG2878; EC 7.2.1.2): AAY24_RS02920 (WP_082117230.1, 278 aa), AAY24_RS08100 (WP_046859251.1, 190 aa), AAY24_RS09965 (WP_046859560.1, 82 aa), AAY24_RS16300 (WP_046860576.1, 186 aa), AAY24_RS16520 (WP_046860604.1, 176 aa)
  2 reduced [2Fe-2S]-[ferredoxin] + Na(+)(in) + NAD(+) + H(+) = 2 oxidized [2Fe-2S]-[ferredoxin] + Na(+)(out) + NADH
- RnfC, Na+-translocating ferredoxin:NAD+ oxidoreductase  RNF, RnfC subunit (COG4656; EC 7.2.1.2): AAY24_RS02935 (WP_046858412.1, 451 aa), AAY24_RS03115 (WP_046858445.1, 444 aa), AAY24_RS08105 (WP_046861134.1, 566 aa), AAY24_RS16305 (WP_046860577.1, 506 aa), AAY24_RS16515 (WP_046860603.1, 500 aa), AAY24_RS16700 (WP_046860634.1, 110 aa)
  2 reduced [2Fe-2S]-[ferredoxin] + Na(+)(in) + NAD(+) + H(+) = 2 oxidized [2Fe-2S]-[ferredoxin] + Na(+)(out) + NADH
- RnfD, Na+-translocating ferredoxin:NAD+ oxidoreductase  RNF, RnfD subunit (COG4658; EC 7.2.1.2): AAY24_RS02940 (WP_046858413.1, 352 aa), AAY24_RS08110 (WP_046859252.1, 347 aa), AAY24_RS16310 (WP_082117195.1, 354 aa), AAY24_RS16510 (WP_046860602.1, 361 aa)
  2 reduced [2Fe-2S]-[ferredoxin] + Na(+)(in) + NAD(+) + H(+) = 2 oxidized [2Fe-2S]-[ferredoxin] + Na(+)(out) + NADH
- RnfE, Na+-translocating ferredoxin:NAD+ oxidoreductase  RNF, RnfE subunit (COG4660; EC 7.2.1.2): AAY24_RS02950 (WP_046858415.1, 219 aa), AAY24_RS08120 (WP_046859254.1, 232 aa), AAY24_RS16320 (WP_046860578.1, 233 aa), AAY24_RS16500 (WP_046860600.1, 230 aa)
  2 reduced [2Fe-2S]-[ferredoxin] + Na(+)(in) + NAD(+) + H(+) = 2 oxidized [2Fe-2S]-[ferredoxin] + Na(+)(out) + NADH
- RnfG, Na+-translocating ferredoxin:NAD+ oxidoreductase RNF, RnfG subunit (COG4659; EC 7.2.1.2): AAY24_RS02945 (WP_046858414.1, 229 aa), AAY24_RS08115 (WP_046859253.1, 211 aa), AAY24_RS16315 (WP_234422193.1, 214 aa), AAY24_RS16505 (WP_046860601.1, 216 aa)
  2 reduced [2Fe-2S]-[ferredoxin] + Na(+)(in) + NAD(+) + H(+) = 2 oxidized [2Fe-2S]-[ferredoxin] + Na(+)(out) + NADH
